Organism: Oceanidesulfovibrio marinus CS1, genome GCF_013085545.1 (Thermodesulfobacteriota); 10 of 11 orthologous groups of one pathway present.

- IlvA, Threonine deaminase (COG1171; EC 4.3.1.19): E8L03_RS14055 (WP_171267681.1, 336 aa)
- IlvB, Acetolactate synthase large subunit (COG0028; EC 2.2.1.6): E8L03_RS02650 (WP_144305610.1, 571 aa), E8L03_RS09400 (WP_244963710.1, 579 aa), E8L03_RS13285 (WP_171267614.1, 581 aa)
- IlvH, Acetolactate synthase small subunit (COG0440; EC 2.2.1.6): E8L03_RS02655 (WP_144305611.1, 161 aa)
- IlvC, Ketol-acid reductoisomerase (COG0059; EC 1.1.1.86): E8L03_RS02660 (WP_144305612.1, 328 aa)
- IlvD, Dihydroxyacid dehydratase (COG0129; EC 4.2.1.9): E8L03_RS00175 (WP_171266223.1, 564 aa), E8L03_RS07580 (WP_144233834.1, 560 aa), E8L03_RS14460 (WP_144234174.1, 559 aa)
- LeuA, Isopropylmalate synthase (COG0119; EC 2.3.3.13): E8L03_RS14735 (WP_171267740.1, 449 aa), E8L03_RS14930 (WP_171267763.1, 536 aa), E8L03_RS17440 (WP_144305187.1, 509 aa)
- LeuC, 3-isopropylmalate dehydratase large subunit (COG0065; EC 4.2.1.33): E8L03_RS17445 (WP_144305186.1, 419 aa)
- LeuD, 3-isopropylmalate dehydratase small subunit (COG0066; EC 4.2.1.33): E8L03_RS17450 (WP_144305185.1, 169 aa)
- IlvE, Branched-chain amino acid aminotransferase (COG0115; EC 2.6.1.42): E8L03_RS08860 (WP_171267137.1, 316 aa), E8L03_RS17135 (WP_144305242.1, 306 aa)
- AspB, Alanine aminotransferase (COG0436; EC 2.6.1.2): E8L03_RS00515 (WP_144304918.1, 381 aa), E8L03_RS03835 (WP_144234555.1, 390 aa), E8L03_RS06060 (WP_244963679.1, 382 aa), E8L03_RS07530 (WP_171266987.1, 366 aa), E8L03_RS08345 (WP_171267071.1, 397 aa), E8L03_RS09465 (WP_144233469.1, 398 aa), E8L03_RS14230 (WP_171267696.1, 391 aa)
Not found in this genome: TyrB (COG1448)

Pathway or system: Isoleucine, leucine, valine biosynthesis.
